MapMan bin: Protein homeostasis > protein quality control > ER Quality Control (ERQC) machinery > calnexin/calreticulin chaperone system > UDP-glucose glycoprotein glucosyltransferase (UGGT)
Species: Tarenaya hassleriana
Database: MapMan bin assignment (PLAZA 5.0)
Identifier: 19.1.1.1.2
Parent bin: Protein homeostasis > protein quality control > ER Quality Control (ERQC) machinery > calnexin/calreticulin chaperone system

Genes assigned to this bin (1):
- THA.LOC104801984
